(R)-pantothenate biosynthesis in Octadecabacter antarcticus 307

Class: Cofactor biosynthesis. Proteins placed by automatic annotation (unreviewed entries).

Sub-pathway: (R)-pantoate from 3-methyl-2-oxobutanoate
Step 2 of 2: 2-dehydropantoate 2-reductase (EC 1.1.1.169). Genes: OAN307_63p00130 (M9RDG5)
  (R)-pantoate + NADP(+) = 2-dehydropantoate + NADPH + H(+) [RHEA:16233]
